Phenylalanine, tyrosine and tryptophan biosynthesis - Methanolobus psychrophilus
KEGG pathway mpy00400
Organism: Methanolobus psychrophilus (Prokaryotes > Archaea > Methanobacteriota > Methanolobus)
Derived from the reference map by orthology, which does not show that the pathway is active here.
Class: Metabolism > Amino acid metabolism

Tryptophan biosynthesis, chorismate => tryptophan (module M00023, complete in this genome):
1) Chorismate => Anthranilate. Chorismate + Ammonia <=> Anthranilate + Pyruvate + H2O (R00985, EC 4.1.3.27). Catalysed by anthranilate synthase component I: Mpsy_2047; anthranilate synthase component II: Mpsy_2046. Alternatively: Chorismate + L-Glutamine <=> Anthranilate + Pyruvate + L-Glutamate (R00986, EC 4.1.3.27). Catalysed by anthranilate synthase component I: Mpsy_2047; anthranilate synthase component II: Mpsy_2046.
2) Anthranilate <=> N-(5-Phospho-D-ribosyl)anthranilate. N-(5-Phospho-D-ribosyl)anthranilate + Diphosphate <=> Anthranilate + 5-Phospho-alpha-D-ribose 1-diphosphate (R01073, EC 2.4.2.18). Catalysed by anthranilate phosphoribosyltransferase: Mpsy_2049.
3) N-(5-Phospho-D-ribosyl)anthranilate <=> 1-(2-Carboxyphenylamino)-1-deoxy-D-ribulose 5-phosphate (R03509, EC 5.3.1.24). Catalysed by phosphoribosylanthranilate isomerase: Mpsy_2048.
4) 1-(2-Carboxyphenylamino)-1-deoxy-D-ribulose 5-phosphate <=> Indoleglycerol phosphate. 1-(2-Carboxyphenylamino)-1-deoxy-D-ribulose 5-phosphate <=> Indoleglycerol phosphate + CO2 + H2O (R03508, EC 4.1.1.48). Catalysed by indole-3-glycerol phosphate synthase: trpC (Mpsy_0486).
5) Indoleglycerol phosphate <=> L-Tryptophan. L-Serine + Indoleglycerol phosphate <=> L-Tryptophan + D-Glyceraldehyde 3-phosphate + H2O (R02722, EC 4.2.1.20). Catalysed by tryptophan synthase alpha chain: trpA (Mpsy_0488); tryptophan synthase beta chain: Mpsy_0487; tryptophan synthase beta chain: Mpsy_2700.

Shikimate pathway, phosphoenolpyruvate + erythrose-4P => chorismate (module M00022, partly present):
1) Phosphoenolpyruvate + D-Erythrose 4-phosphate => 2-Dehydro-3-deoxy-D-arabino-heptonate 7-phosphate. Reaction R01826. No gene is listed for this step.
2) 2-Dehydro-3-deoxy-D-arabino-heptonate 7-phosphate => 3-Dehydroquinate. Reaction R03083. No gene is listed for this step.
3) 3-Dehydroquinate <=> 3-Dehydroshikimate. 3-Dehydroquinate <=> 3-Dehydroshikimate + H2O (R03084, EC 4.2.1.10). Catalysed by 3-dehydroquinate dehydratase I: Mpsy_1420.
4) 3-Dehydroshikimate <=> Shikimate. Shikimate + NADP+ <=> 3-Dehydroshikimate + NADPH + H+ (R02413, EC 1.1.1.25). Catalysed by shikimate dehydrogenase: Mpsy_1421.
5) Shikimate => Shikimate 3-phosphate. ATP + Shikimate <=> ADP + Shikimate 3-phosphate (R02412, EC 2.7.1.71). Catalysed by shikimate kinase: aroK (Mpsy_2432), Mpsy_2764.
6) Shikimate 3-phosphate <=> 5-O-(1-Carboxyvinyl)-3-phosphoshikimate. Phosphoenolpyruvate + Shikimate 3-phosphate <=> Orthophosphate + 5-O-(1-Carboxyvinyl)-3-phosphoshikimate (R03460, EC 2.5.1.19). Catalysed by 3-phosphoshikimate 1-carboxyvinyltransferase: Mpsy_0826.
7) 5-O-(1-Carboxyvinyl)-3-phosphoshikimate => Chorismate. 5-O-(1-Carboxyvinyl)-3-phosphoshikimate <=> Chorismate + Orthophosphate (R01714, EC 4.2.3.5). Catalysed by chorismate synthase: Mpsy_0388.

Phenylalanine biosynthesis, chorismate => phenylpyruvate => phenylalanine (module M00024, partly present):
1) Chorismate <=> Prephenate (R01715, EC 5.4.99.5). Catalysed by chorismate mutase: Mpsy_2765.
2) Prephenate => Phenylpyruvate. Prephenate <=> Phenylpyruvate + H2O + CO2 (R01373, EC 4.2.1.51). Catalysed by prephenate dehydratase: Mpsy_0113.
3) Phenylpyruvate <=> L-Phenylalanine. L-Phenylalanine + 2-Oxoglutarate <=> Phenylpyruvate + L-Glutamate (R00694, EC 2.6.1.1, 2.6.1.9). Catalysed by aspartate aminotransferase: Mpsy_1624, Mpsy_2918; histidinol-phosphate aminotransferase: Mpsy_2325.

Tyrosine biosynthesis, chorismate => HPP => tyrosine (module M00025, partly present):
1) Chorismate <=> Prephenate. Reaction R01715 (Mpsy_2765), as in step 1 of module M00024.
2) Prephenate <=> 3-(4-Hydroxyphenyl)pyruvate. Prephenate + NAD+ <=> 3-(4-Hydroxyphenyl)pyruvate + CO2 + NADH + H+ (R01728, EC 1.3.1.12). Catalysed by prephenate dehydrogenase: Mpsy_1422.
3) 3-(4-Hydroxyphenyl)pyruvate <=> L-Tyrosine. L-Tyrosine + 2-Oxoglutarate <=> 3-(4-Hydroxyphenyl)pyruvate + L-Glutamate (R00734, EC 2.6.1.1, 2.6.1.9). Catalysed by aspartate aminotransferase: Mpsy_1624, Mpsy_2918; histidinol-phosphate aminotransferase: Mpsy_2325.

Further reactions:
* L-Arogenate => L-Phenylalanine. L-Arogenate <=> L-Phenylalanine + H2O + CO2 (R00691, EC 4.2.1.51). Catalysed by prephenate dehydratase: Mpsy_0113.
* Indoleglycerol phosphate <=> Indole. Indoleglycerol phosphate <=> Indole + D-Glyceraldehyde 3-phosphate (R02340, EC 4.2.1.20). Catalysed by tryptophan synthase alpha chain: trpA; tryptophan synthase beta chain: Mpsy_0487; tryptophan synthase beta chain: Mpsy_2700.
* Indole => L-Tryptophan. L-Serine + Indole <=> L-Tryptophan + H2O (R00674, EC 4.2.1.20). Catalysed by tryptophan synthase alpha chain: trpA; tryptophan synthase beta chain: Mpsy_0487; tryptophan synthase beta chain: Mpsy_2700.
* D-Fructose 1,6-bisphosphate => 6-Deoxy-5-ketofructose 1-phosphate. Methylglyoxal + D-Fructose 1,6-bisphosphate <=> D-Glyceraldehyde 3-phosphate + 6-Deoxy-5-ketofructose 1-phosphate (R10049, EC 2.2.1.11). Catalysed by fructose-bisphosphate aldolase / 6-deoxy-5-ketofructose 1-phosphate synthase: Mpsy_1203.
* 6-Deoxy-5-ketofructose 1-phosphate + L-Aspartate 4-semialdehyde => 2-Amino-3,7-dideoxy-D-threo-hept-6-ulosonic acid. L-Aspartate 4-semialdehyde + 6-Deoxy-5-ketofructose 1-phosphate <=> 2-Amino-3,7-dideoxy-D-threo-hept-6-ulosonic acid + Hydroxypyruvaldehyde phosphate (R08568, EC 2.2.1.10). Catalysed by fructose-bisphosphate aldolase / 2-amino-3,7-dideoxy-D-threo-hept-6-ulosonate synthase: Mpsy_1418, Mpsy_1446.
* 2-Amino-3,7-dideoxy-D-threo-hept-6-ulosonic acid => 3-Dehydroquinate. 2-Amino-3,7-dideoxy-D-threo-hept-6-ulosonic acid + H2O + NAD+ <=> 3-Dehydroquinate + Ammonia + NADH + H+ (R08569, EC 1.4.1.24). Catalysed by 3-dehydroquinate synthase II: Mpsy_1419.
* D-Fructose 1-phosphate => 6-Deoxy-5-ketofructose 1-phosphate. Methylglyoxal + D-Fructose 1-phosphate <=> D-Glyceraldehyde + 6-Deoxy-5-ketofructose 1-phosphate (R10050, EC 2.2.1.11). Catalysed by fructose-bisphosphate aldolase / 6-deoxy-5-ketofructose 1-phosphate synthase: Mpsy_1203.

Modules complete in this genome:
* Tryptophan biosynthesis, chorismate => tryptophan (M00023)
